Pathway: Pantothenate and CoA biosynthesis - Fusarium vanettenii
KEGG pathway nhe00770
Organism: Fusarium vanettenii (Eukaryotes > Fungi > Ascomycetes > Sordariomycetes)
Derived from the reference map by orthology, which does not show that the pathway is active here.
Class: Metabolism > Metabolism of cofactors and vitamins

Pantothenate biosynthesis, valine/L-aspartate => pantothenate (module M00119, partly present):
1. L-Valine <=> 3-Methyl-2-oxobutanoic acid. L-Valine + 2-Oxoglutarate <=> 3-Methyl-2-oxobutanoic acid + L-Glutamate (R01214, EC 2.6.1.42). Catalysed by branched-chain amino acid aminotransferase: NECHADRAFT_34242, NECHADRAFT_44993, NECHADRAFT_45552, NECHADRAFT_48908, NECHADRAFT_50036, NECHADRAFT_56578, NECHADRAFT_66745, NECHADRAFT_71462, NECHADRAFT_90510, NECHADRAFT_97945.
2. 3-Methyl-2-oxobutanoic acid => 2-Dehydropantoate. 5,10-Methylenetetrahydrofolate + 3-Methyl-2-oxobutanoic acid + H2O <=> Tetrahydrofolate + 2-Dehydropantoate (R01226, EC 2.1.2.11). Catalysed by 3-methyl-2-oxobutanoate hydroxymethyltransferase: NECHADRAFT_32780.
3. 2-Dehydropantoate <=> (R)-Pantoate. (R)-Pantoate + NADP+ <=> 2-Dehydropantoate + NADPH + H+ (R02472, EC 1.1.1.169). Catalysed by 2-dehydropantoate 2-reductase: NECHADRAFT_43146, NECHADRAFT_45039, NECHADRAFT_55090, NECHADRAFT_85578, NECHADRAFT_97788.
4. New starting compound: L-Aspartate => beta-Alanine. Reaction R00489. No gene is listed for this step.
5. (R)-Pantoate + beta-Alanine => Pantothenate. ATP + (R)-Pantoate + beta-Alanine <=> AMP + Diphosphate + Pantothenate (R02473, EC 6.3.2.1). Catalysed by pantoate--beta-alanine ligase: NECHADRAFT_100842.

Coenzyme A biosynthesis, pantothenate => CoA (module M00120, partly present):
1. Pantothenate => D-4'-Phosphopantothenate. ATP + Pantothenate <=> ADP + D-4'-Phosphopantothenate (R03018, EC 2.7.1.33). Catalysed by type II pantothenate kinase: NECHADRAFT_103784, NECHADRAFT_6316.
2. D-4'-Phosphopantothenate => (R)-4'-Phosphopantothenoyl-L-cysteine. ATP + D-4'-Phosphopantothenate + L-Cysteine <=> AMP + Diphosphate + (R)-4'-Phosphopantothenoyl-L-cysteine (R04230, EC 6.3.2.51). Catalysed by phosphopantothenate---cysteine ligase (ATP): NECHADRAFT_67579.
3. (R)-4'-Phosphopantothenoyl-L-cysteine => Pantetheine 4'-phosphate. (R)-4'-Phosphopantothenoyl-L-cysteine <=> Pantetheine 4'-phosphate + CO2 (R03269, EC 4.1.1.36). Catalysed by phosphopantothenoylcysteine decarboxylase: NECHADRAFT_47384.
4. Pantetheine 4'-phosphate <=> Dephospho-CoA. Reaction R03035. No gene is listed for this step.
5. Dephospho-CoA => CoA. ATP + Dephospho-CoA <=> ADP + CoA (R00130, EC 2.7.1.24). Catalysed by dephospho-CoA kinase: NECHADRAFT_71039.

Further reactions:
* 3-Aminopropanal => beta-Alanine. 3-Aminopropanal + NAD+ + H2O <=> beta-Alanine + NADH + H+ (R00904, EC 1.2.1.3). Catalysed by aldehyde dehydrogenase (NAD+): NECHADRAFT_41063, NECHADRAFT_42156, NECHADRAFT_44403, NECHADRAFT_47412, NECHADRAFT_54204, NECHADRAFT_55510, NECHADRAFT_55539, NECHADRAFT_65782, NECHADRAFT_70076, NECHADRAFT_72458, NECHADRAFT_80606, NECHADRAFT_82976, NECHADRAFT_84385, NECHADRAFT_93164, NECHADRAFT_94167, NECHADRAFT_94699, NECHADRAFT_98069, NECHADRAFT_99005.
* CoA + Apo-[acyl-carrier protein] => Acyl-carrier protein + Adenosine 3',5'-bisphosphate. CoA + Apo-[acyl-carrier protein] <=> Adenosine 3',5'-bisphosphate + Acyl-carrier protein (R01625, EC 2.7.8.-). Catalysed by 4'-phosphopantetheinyl transferase: NECHADRAFT_35672.
* Pyruvate => (S)-2-Acetolactate. (S)-2-Acetolactate + CO2 <=> 2 Pyruvate (R00226, EC 2.2.1.6). Catalysed by acetolactate synthase I/II/III large subunit: NECHADRAFT_45920, NECHADRAFT_61644; acetolactate synthase I/III small subunit: NECHADRAFT_59861.
* (S)-2-Acetolactate => (R)-2,3-Dihydroxy-3-methylbutanoate. (R)-2,3-Dihydroxy-3-methylbutanoate + NADP+ <=> (S)-2-Acetolactate + NADPH + H+ (R04439, EC 1.1.1.86). Catalysed by ketol-acid reductoisomerase: NECHADRAFT_61259.
* (R)-2,3-Dihydroxy-3-methylbutanoate => 3-Methyl-2-oxobutanoic acid. (R)-2,3-Dihydroxy-3-methylbutanoate <=> 3-Methyl-2-oxobutanoic acid + H2O (R04441, EC 4.2.1.9). Catalysed by dihydroxy-acid dehydratase: NECHADRAFT_105554, NECHADRAFT_43706, NECHADRAFT_97808.
* Pantetheine => Pantetheine 4'-phosphate. ATP + Pantetheine <=> ADP + Pantetheine 4'-phosphate (R02971, EC 2.7.1.33). Catalysed by type II pantothenate kinase: NECHADRAFT_103784, NECHADRAFT_6316.
* N-((R)-Pantothenoyl)-L-cysteine => (R)-4'-Phosphopantothenoyl-L-cysteine. ATP + N-((R)-Pantothenoyl)-L-cysteine <=> ADP + (R)-4'-Phosphopantothenoyl-L-cysteine (R04391, EC 2.7.1.33). Catalysed by type II pantothenate kinase: NECHADRAFT_103784, NECHADRAFT_6316.

Compounds on the reference map, across all species:
CoA; Pyruvate; L-Aspartate; Adenosine 3',5'-bisphosphate; L-Cysteine; beta-Alanine; Uracil; 3-Methyl-2-oxobutanoic acid; L-Valine; Acyl-carrier protein; 5,6-Dihydrouracil; (R)-Pantoate; Spermine; Pantetheine; Pantothenate; Dephospho-CoA; 2-Dehydropantoate; (R)-4-Dehydropantoate; (R)-3,3-Dimethylmalate; Pantetheine 4'-phosphate; 3-Ureidopropionate; D-4'-Phosphopantothenate; Apo-[acyl-carrier protein]; N-((R)-Pantothenoyl)-L-cysteine; (R)-2,3-Dihydroxy-3-methylbutanoate; (R)-4'-Phosphopantothenoyl-L-cysteine; 3-Aminopropanal; Pantothenol; (S)-2-Acetolactate; (R)-4-Phosphopantoate

Modules complete in this genome:
* Valine/isoleucine biosynthesis, pyruvate => valine / 2-oxobutanoate => isoleucine (M00019)

Related pathways:
* Glycolysis / Gluconeogenesis; Pyrimidine metabolism; Alanine, aspartate and glutamate metabolism; Cysteine and methionine metabolism; Arginine and proline metabolism; beta-Alanine metabolism; Propanoate metabolism
